# Protein modification > phosphorylation > protein serine/threonine phosphatase superfamily > PPP Fe-Zn-dependent phosphatase families > PP2A-class  phosphatase complexes

Organism: Zea mays
Source: MapMan bin assignment (MapMan store resource 537)

Protein modification > phosphorylation > protein serine/threonine phosphatase superfamily > PPP Fe-Zn-dependent phosphatase families > PP2A-class  phosphatase complexes > scaffold component A (3):
LOC100283785, LOC103638140, LOC732740

Protein modification > phosphorylation > protein serine/threonine phosphatase superfamily > PPP Fe-Zn-dependent phosphatase families > PP2A-class  phosphatase complexes > regulatory component B (4):
LOC100191387, LOC100191991, LOC100193694, LOC100383125

Protein modification > phosphorylation > protein serine/threonine phosphatase superfamily > PPP Fe-Zn-dependent phosphatase families > PP2A-class  phosphatase complexes > regulatory component B1 (14):
LOC103646298, LOC103647628, LOC100281610, LOC100280472, LOC103647325, LOC103630073, LOC100279581, LOC100282594, LOC100273799, LOC100279734, LOC100501635, LOC732821, LOC103628994, LOC100382877

Protein modification > phosphorylation > protein serine/threonine phosphatase superfamily > PPP Fe-Zn-dependent phosphatase families > PP2A-class  phosphatase complexes > regulatory component B2 (6):
LOC100279229, LOC100282304, LOC100384234, LOC103626168, LOC103641393, LOC103643458

Protein modification > phosphorylation > protein serine/threonine phosphatase superfamily > PPP Fe-Zn-dependent phosphatase families > PP2A-class  phosphatase complexes > catalytic component C (5):
LOC100272765 LOC100282834 LOC100381284 LOC100282302 LOC100283820

Identifier: 18.4.25.1.2
Parent bin: Protein modification > phosphorylation > protein serine/threonine phosphatase superfamily > PPP Fe-Zn-dependent phosphatase families
Child terms with annotated genes: Protein modification > phosphorylation > protein serine/threonine phosphatase superfamily > PPP Fe-Zn-dependent phosphatase families > PP2A-class  phosphatase complexes > scaffold component A (3); Protein modification > phosphorylation > protein serine/threonine phosphatase superfamily > PPP Fe-Zn-dependent phosphatase families > PP2A-class  phosphatase complexes > regulatory component B (4); Protein modification > phosphorylation > protein serine/threonine phosphatase superfamily > PPP Fe-Zn-dependent phosphatase families > PP2A-class  phosphatase complexes > regulatory component B1 (14); Protein modification > phosphorylation > protein serine/threonine phosphatase superfamily > PPP Fe-Zn-dependent phosphatase families > PP2A-class  phosphatase complexes > regulatory component B2 (6); Protein modification > phosphorylation > protein serine/threonine phosphatase superfamily > PPP Fe-Zn-dependent phosphatase families > PP2A-class  phosphatase complexes > catalytic component C (5)
